IMP biosynthesis via salvage pathway in Mycolicibacterium vanbaalenii PYR-1

Class: Purine metabolism. Proteins placed by automatic annotation (unreviewed entries).

Sub-pathway: IMP from hypoxanthine
Step 1 of 1: hypoxanthine phosphoribosyltransferase (EC 2.4.2.8). Genes: Mvan_5377 (A1TG48)
  GMP + diphosphate = guanine + 5-phospho-alpha-D-ribose 1-diphosphate [RHEA:25424]
  IMP + diphosphate = hypoxanthine + 5-phospho-alpha-D-ribose 1-diphosphate [RHEA:17973]
